Organism: Trypanosoma rangeli. Proteins placed by automatic annotation (unreviewed entries).

Other members. Genes: TraAM80_07694 (A0A3R7KS65)

Pathway: fatty acid beta-oxidation (lipid metabolism) in Trypanosoma rangeli.
